Organism: Homo sapiens
Evidence: text mining, prediction, high-throughput screens or automatic expansion of pathway diagrams; not curated as such by hand

Text-mined or predicted regulation:
- Transcription factors without a cited paper, each regulates transcription of [this gene product]: CTCF, EGR1 [PAZAR, DoRothEA confidence D]

Target: MFRP
Identifier: Q9BY79
Protein name: Membrane frizzled-related protein